Organism: Flavobacterium urocaniciphilum. Proteins placed by automatic annotation (unreviewed entries).

Sub-pathway: L-alanine and anthranilate from L-kynurenine
Step 1 of 1: kynureninase (EC 3.7.1.3). Genes: kynU (SAMN05444005_10424, A0A1H9C2W3)
  3-hydroxy-L-kynurenine + H2O = 3-hydroxyanthranilate + L-alanine + H(+) [RHEA:25143]
  L-kynurenine + H2O = anthranilate + L-alanine + H(+) [RHEA:16813]

Pathway: L-kynurenine degradation (amino-acid degradation) in Flavobacterium urocaniciphilum.
